AGORA2 Staphylococcus succinus subsp succinus DSM 14617: Folate metabolism
Organism: Staphylococcus succinus subsp succinus DSM 14617
22 reactions and 18 genes.

- chorismate + L-glutamine => 4-amino-4-deoxychorismate + L-glutamate in the cytosol. 4-amino-4-deoxychorismate synthase (EC 2.6.1.85), encoded by AA913_RS08035 or (AA913_RS13385 or AA913_RS09710) or AA913_RS08040.
- 4-amino-4-deoxychorismate => 4-Aminobenzoate + proton + Pyruvate in the cytosol. 4-aminobenzoate synthase (EC 4.1.3.38), encoded by AA913_RS08045.
- 2-Amino-4-hydroxy-6-hydroxymethyl-7,8-dihydropteridine + 4-Aminobenzoate => Dihydropteroate + Water in the cytosol. dihydropteroate synthase (EC 2.5.1.15), encoded by AA913_RS12325.
- ATP + Dihydropteroate + L-glutamate => ADP + 7,8-Dihydrofolate + proton + hydrogenphosphate in the cytosol. dihydrofolate synthase (EC 6.3.2.12), encoded by AA913_RS05455 and AA913_RS05455.
- 7,8-Dihydrofolate + Nicotinamide adenine dinucleotide phosphate <=> Folate + Nicotinamide adenine dinucleotide phosphate - reduced in the cytosol. dihydrofolate reductase (EC 1.5.1.3), encoded by AA913_RS09410.
- 7,8-Dihydrofolate + proton + Nicotinamide adenine dinucleotide phosphate - reduced <=> Nicotinamide adenine dinucleotide phosphate + 5,6,7,8-Tetrahydrofolate in the cytosol. Dihydrofolate Reductase (EC 1.5.1.3), encoded by AA913_RS09410.
- ATP + L-glutamate + 5,6,7,8-Tetrahydrofolate => ADP + proton + hydrogenphosphate + Tetrahydrofolyl-[Glu](2) in the cytosol. TetrahydrofolateL-glutamate gamma-ligase (ADP-forming) (EC 6.3.2.17), encoded by AA913_RS05455 and AA913_RS05455.
- ATP + Formate + 5,6,7,8-Tetrahydrofolate => 10-Formyltetrahydrofolate + ADP + hydrogenphosphate in the cytosol. Formate-Tetrahydrofolate Ligase (EC 6.3.2.17), encoded by AA913_RS05805.
- 10-Formyltetrahydrofolate + ATP + 4 L-glutamate => 10-formyltetrahydrofolate-[Glu](5) + ADP + 3 Water + proton + hydrogenphosphate in the cytosol. Folylpolyglutamate Synthetase (10Fthf) (EC 6.3.2.17), encoded by AA913_RS05455 and AA913_RS05455.
- 10-Formyltetrahydrofolate + Water => Formate + proton + 5,6,7,8-Tetrahydrofolate in the cytosol. formyltetrahydrofolate deformylase (EC 3.5.1.10), encoded by AA913_RS12375.
- Water + 5,10-Methenyltetrahydrofolate <=> 10-Formyltetrahydrofolate + proton in the cytosol. Methenyltetrahydrofolate Cyclohydrolase (EC 3.5.4.9), encoded by AA913_RS05805 or (AA913_RS02330 and AA913_RS02330).
- 2-Amino-4-hydroxy-6-hydroxymethyl-7,8-dihydropteridine diphosphate + 4-Aminobenzoate => Dihydropteroate + Diphosphate in the cytosol. dihydropteroate synthase (EC 2.5.1.15), encoded by AA913_RS12325.
- 7,8-dihydroneopterin 3-triphosphate(4-) + 3 Water => Dihydroneopterin + 2 proton + 3 hydrogenphosphate in the cytosol. alkaline phosphatase (Dihydroneopterin) (EC 3.1.3.1), encoded by AA913_RS00625 or AA913_RS07935.
- Dihydroneopterin => 2-Amino-4-hydroxy-6-hydroxymethyl-7,8-dihydropteridine + glycolaldehyde in the cytosol. dihydroneopterin aldolase (EC 4.1.2.25), encoded by AA913_RS12330.
- 2-Amino-4-hydroxy-6-hydroxymethyl-7,8-dihydropteridine + ATP => 2-Amino-4-hydroxy-6-hydroxymethyl-7,8-dihydropteridine diphosphate + AMP + proton in the cytosol. 2-amino-4-hydroxy-6-hydroxymethyldihydropteridine diphosphokinase (EC 2.7.6.3), encoded by AA913_RS12335.
- 5-formyltetrahydrofolate(2-) + ATP => ADP + 5,10-Methenyltetrahydrofolate + hydrogenphosphate in the cytosol. 5-Formethyltetrahydrofolate Cyclo-Ligase (EC 6.3.3.2), encoded by AA913_RS04925.
- 5,10-Methylenetetrahydrofolate + Nicotinamide adenine dinucleotide phosphate <=> 5,10-Methenyltetrahydrofolate + Nicotinamide adenine dinucleotide phosphate - reduced in the cytosol. Methylenetetrahydrofolate Dehydrogenase (NADP) (EC 1.5.1.5), encoded by AA913_RS02330 and AA913_RS02330.
- 5-Methyltetrahydrofolate + Nicotinamide adenine dinucleotide phosphate <=> 2 proton + 5,10-Methylenetetrahydrofolate + Nicotinamide adenine dinucleotide phosphate - reduced in the cytosol. methylenetetrahydrofolate reductase NADPH2 (EC 1.5.1.20), encoded by AA913_RS07065.
- GTP + Water => Formamidopyrimidine nucleoside triphosphate in the cytosol. GTP 7, 8-8, 9-Dihydrolase (EC 3.5.4.16), encoded by AA913_RS11160.
- Formamidopyrimidine nucleoside triphosphate + Water => 2,5-Diaminopyrimidine nucleoside triphosphate + Formate + proton in the cytosol. Formamidopyrimidine Nucleoside Triphosphate 7, 8-8, 9-Dihydrolase (EC 3.5.4.16), encoded by AA913_RS11160.
- 2,5-Diaminopyrimidine nucleoside triphosphate => 2,5-Diamino-6-(5-triphosphoryl-3,4-trihydroxy-2-oxopentyl)- amino-4-oxopyrimidine in the cytosol. GTP 7, 8-8, 9-Dihydrolase (EC 3.5.4.16), encoded by AA913_RS11160.
- 7,8-dihydroneopterin 3-triphosphate(4-) + Water => 2,5-Diamino-6-(5-triphosphoryl-3,4-trihydroxy-2-oxopentyl)- amino-4-oxopyrimidine in the cytosol. 2-Amino-4-Hydroxy-6- (Erythro-1, 2, 3-Trihydroxypropyl) Dihydropteridine Triphosphate 7, 8-8, 9-Dihydrolase (EC 3.5.4.16), encoded by AA913_RS11160.